UDP-N-acetyl-alpha-D-glucosamine biosynthesis in Pseudidiomarina woesei

Class: Nucleotide-sugar biosynthesis. Proteins placed by automatic annotation (unreviewed entries).

Sub-pathway: UDP-N-acetyl-alpha-D-glucosamine from N-acetyl-alpha-D-glucosamine 1-phosphate
Step 1 of 1: UDP-N-acetylglucosamine diphosphorylase (EC 2.7.7.23); glucosamine-1-phosphate N-acetyltransferase (EC 2.3.1.157). Genes: glmU (Ga0061064_2294, A0A0K6HCH1)
  N-acetyl-alpha-D-glucosamine 1-phosphate + UTP + H(+) = UDP-N-acetyl-alpha-D-glucosamine + diphosphate [RHEA:13509]
  alpha-D-glucosamine 1-phosphate + acetyl-CoA = N-acetyl-alpha-D-glucosamine 1-phosphate + CoA + H(+) [RHEA:13725]
